Fibrin complement receptor 3 signaling
Mus musculus pathway, WikiPathways WP4136
This pathway was inferred from Homo sapiens pathway WP4136.gpml (WP4136_r141721) with a 92.0% conversion rate.
Classified as: microglial cell; coagulation cascade pathway; classical complement pathway; macrophage; inflammatory response pathway

The blood protein fibrinogen, a key component of the coagulation cascade, has been identified as an early molecular factor triggering inflammation in the brain and periphery (see bibliography). Upon fibrinogen extravasation across leaky vessels (i.e., break down of the blood-brain barrier), fibrinogen is converted by thrombin to insoluble fibrin. Based on published studies, this signaling pathway highlights fibrin as a CD11b/CD18 (complement receptor; CR3) integrin receptor ligand that regulates innate immunity. Fibrin activates central nervous system (CNS) resident microglia and peripheral (bone marrow-derived) macrophages via CR3, leading to intracellular kinase signaling activation including PI3K, AKT1, and RhoA activity that regulates phagocytosis; and NF-κB translocation to the nucleus that transcriptionally regulates proinflammatory cytokines and chemokines that recruit T-cells and macrophages. Canonical LPS-TLR4 activation of innate immune cells and potential mechanisms of CD11b transactivation are shown.

Proteins on this pathway have targeted assays available via the CPTAC Assay Portal.

Interactions (the order is not curated; it follows the arrows of the diagram):
1. [Blood clotting cascade] -> FGA:Fgb:Fgg complex (dashed line)
2. FGA:Fgb:Fgg complex => Fibrin
3. Fibrin => Fibrin degradation products (catalysed by Plg)
4. Fibrin binds Itgam (PMID 12899623, 15173886)
5. Plg => Plg (catalysed by Plat)
6. LPS binds Ly96 (PMID 19252480, 9851930)
7. dsRNA -> Tlr3 (PMID 20644576)
8. Tlr3 -> Irf3 {P} (dashed line; PMID 20644576)
9. Irf3 {P} -> Irf3 {P} [nucleus]
10. Irf3 {P} [nucleus] drives transcription or translation of Ifnb1 [nucleus]
11. Myd88 -> (Pik3ca, Rassf5) (PMID 20644576)
12. Myd88 -> Myd88 {P} (catalysed by Syk {P}; PMID 20644576)
13. Myd88 -> (Irak1, Traf6, Irak4) (dashed line)
14. (Pik3ca, Rassf5) -> Itgam:Itgb2l complex (PMID 20644576)
15. Itgam:Itgb2l complex -> Src (PMID 20639876)
16. Itgam:Itgb2l complex -> (Akt1, Rhoa, Pik3ca) (dashed line; PMID 17339406)
17. Itgam:Itgb2l complex -> (Ikbkb, Chuk, Ikbkg) (dashed line)
18. (Akt1, Rhoa, Pik3ca) -> Cytoskeletal rearrangement (dashed line)
19. Cytoskeletal rearrangement -> Phagocytosis (dashed line; PMID 9831565, 11891120)
20. (Ikbkb, Chuk, Ikbkg) -> Nfkb1:Rel:Rela complex (dashed line)
21. Nfkb1:Rel:Rela complex -> Nfkb1:Rel:Rela complex
22. Nfkb1:Rel:Rela complex drives transcription or translation of (Cxcl10, CXCL3, CCL2) (PMID 26353940)
23. Nfkb1:Rel:Rela complex drives transcription or translation of (Il6, Tnf, Il12b, Nos2) (PMID 26353940)
24. Myd88 {P} -> Degradation (catalysed by Cblb; PMID 20639876)
25. (Irak1, Traf6, Irak4) -> Nfkb1:Rel:Rela complex (dashed line)
26. Syk => Syk {P} (catalysed by Src)
27. Ticam1 -> (Pik3ca, Rassf5) (PMID 20644576)
28. Ticam1 -> Ticam1 {P} (catalysed by Syk {P}; PMID 20644576)
29. Ticam1 -> (Ikbkb, Chuk, Ikbkg) (dashed line)
30. Ticam1 -> Irf3 {P} (dashed line)
31. Ticam1 {P} -> Degradation (catalysed by Cblb; PMID 20639876)
32. Pik3ca -> Akt1 (dashed line)
33. Akt1 -> Rhoa (dashed line)

Also drawn, without a connecting line: Irak2

Genes and proteins (43): Akt1, Il6, Ikbkb, Pik3ca, Plg, Syk, Tlr3, Cblb, Myd88, Ifnb1, Rhoa, Irak1, Plat, Cxcl10, Rassf5, Nfkb1, Tirap, Traf6, Ticam1, Cd14, Tyrobp, Fcer1g, Cxcl3, Irak4, Ly96, Lbp, Tlr4, Src, Irf3, Itgam, Itgb2l, Tnf, Ccl2, Chuk, Ikbkg, Fga, Irak2, Il12b, Nos2, Fgb, Fgg, Rel, Rela

Metabolites: LPS, Fibrin

Linked pathways: Blood clotting cascade
Diagram labels: Fibrinogen; Macrophage; MyD88-dependent; Ligand-independent signaling; MyD88-independent; Nucleus
Notes on components:
- Plat: "tPA" originally
- Fcer1g: "FcRg" originally
- Ly96: "MD2" originally
- Itgam: "CD11b" originally
- Itgb2l: "CD18" originally
References:
- Ugarova TP et al. (2003) Sequence gamma 377-395(P2), but not gamma 190-202(P1), is the binding sitefor the alpha MI-domain of integrin alpha M beta 2 in the gamma C-domain of fibrinogen. Biochemistry. PMID 12899623
- Stephens L et al. (2002) Roles of PI3Ks in leukocyte chemotaxis and phagocytosis. Curr Opin Cell Biol. PMID 11891120
- Caron E et al. (1998) Identification of two distinct mechanisms of phagocytosis controlled by different Rho GTPases. Science. PMID 9831565
- Han C et al. (2010) Integrin CD11b negatively regulates TLR-triggered inflammatory responses by activating Syk and promoting degradation of MyD88 and TRIF via Cbl-b. Nat Immunol. PMID 20639876
- Park BS et al. (2009) The structural basis of lipopolysaccharide recognition by the TLR4-MD-2 complex. Nature. PMID 19252480
- Adams RA et al. (2007) The fibrin-derived gamma377-395 peptide inhibits microglia activation and suppresses relapsing paralysis in central nervous system autoimmune disease. J Exp Med. PMID 17339406
- Flick MJ et al. (2004) Leukocyte engagement of fibrin(ogen) via the integrin receptor alphaMbeta2/Mac-1 is critical for host inflammatory response in vivo. J Clin Invest. PMID 15173886
- Poltorak A et al. (1998) Defective LPS signaling in C3H/HeJ and C57BL/10ScCr mice: mutations in Tlr4 gene. Science. PMID 9851930
- Means TK et al. (2010) Integrins limit the Toll. Nat Immunol. PMID 20644576
- Ryu JK et al. (2015) Blood coagulation protein fibrinogen promotes autoimmunity and demyelination via chemokine release and antigen presentation. Nat Commun. PMID 26353940